# Sulfur metabolism - Geobacillus thermodenitrificans
KEGG pathway gtn00920
Organism: Geobacillus thermodenitrificans (Prokaryotes > Bacteria > Bacilli > Geobacillus)
The steps and any description are KEGG's general ones. This genome's genes are matched to them by orthology.
Class: Metabolism > Energy metabolism

Sulfur is an essential element for life and the metabolism of organic sulfur compounds plays an important role in the global sulfur cycle. Sulfur occurs in various oxidation states ranging from +6 in sulfate to -2 in sulfide (H2S). Sulfate reduction can occur in both an energy consuming assimilatory pathway and an energy producing dissimilatory pathway. The assimilatory pathway, which is found in a wide range of organisms, produces reduced sulfur compounds for the biosynthesis of S-containing amino acids and does not lead to direct excretion of sulfide. In the dissimilatory pathway, which is restricted to obligatory anaerobic bacterial and archaeal lineages, sulfate (or sulfur) is the terminal electron acceptor of the respiratory chain producing large quantities of inorganic sulfide. Both pathways start from the activation of sulfate by reaction with ATP to form adenylyl sulfate (APS). In the assimilatory pathway APS is converted to 3'-phosphoadenylyl sulfate (PAPS) and then reduced to sulfite, and sulfite is further reduced to sulfide by the assimilatory sulfite reductase. In the dissimilatory pathway APS is directly reduced to sulfite, and sulfite is further reduced to sulfide by the dissimilatory sulfite reductase. The capacity for oxidation of sulfur is quite widespread among bacteria and archaea, comprising phototrophs and chemolithoautotrophs. The SOX (sulfur-oxidation) system is a well-known sulfur oxidation pathway and is found in both photosynthetic and non-photosynthetic sulfur-oxidizing bacteria. Green sulfur bacteria and purple sulfur bacteria carry out anoxygenic photosynthesis with reduced sulfur compounds such as sulfide and elemental sulfur, as well as thiosulfate (in some species with the SOX system), as the electron donor for photoautotrophic growth. In some chemolithoautotrophic sulfur oxidizers (such as Thiobacillus denitrificans), it has been suggested that dissimilatory sulfur reduction enzymes operate in the reverse direction, forming a sulfur oxidation pathway from sulfite to APS and then to sulfate.

## Assimilatory sulfate reduction, sulfate => H2S (module M00176, complete in this genome)
Step 1: Sulfate <=> Adenylyl sulfate. ATP + Sulfate <=> Diphosphate + Adenylyl sulfate (R00529, EC 2.7.7.4). Catalysed by sulfate adenylyltransferase: GTNG_0387.
Step 2: Adenylyl sulfate => 3'-Phosphoadenylyl sulfate. ATP + Adenylyl sulfate <=> ADP + 3'-Phosphoadenylyl sulfate (R00509, EC 2.7.1.25). Catalysed by adenylylsulfate kinase: GTNG_0386.
Step 3: 3'-Phosphoadenylyl sulfate => Sulfite. Thioredoxin + 3'-Phosphoadenylyl sulfate <=> Thioredoxin disulfide + Sulfite + Adenosine 3',5'-bisphosphate (R02021, EC 1.8.4.8). Catalysed by phosphoadenosine phosphosulfate reductase: GTNG_0389.
Step 4: Sulfite <=> Hydrogen sulfide. Hydrogen sulfide + 3 NADP+ + 3 H2O <=> Sulfite + 3 NADPH + 3 H+ (R00858, EC 1.8.1.2). Catalysed by sulfite reductase (NADPH) flavoprotein alpha-component: GTNG_1269; sulfite reductase (NADPH) hemoprotein beta-component: GTNG_1270.

## Cysteine biosynthesis, serine => cysteine (module M00021, complete in this genome)
Step 1: L-Serine => O-Acetyl-L-serine. L-Serine + Acetyl-CoA <=> O-Acetyl-L-serine + CoA (R00586, EC 2.3.1.30). Catalysed by serine O-acetyltransferase: GTNG_0084.
Step 2: O-Acetyl-L-serine + Hydrogen sulfide => L-Cysteine. O-Acetyl-L-serine + Hydrogen sulfide <=> L-Cysteine + Acetate (R00897, EC 2.5.1.47). Catalysed by cysteine synthase: GTNG_0065, GTNG_1373.

## Further reactions
* Thiosulfate => Tetrathionate. 2 Thiosulfate + Decylubiquinone <=> Tetrathionate + Decylubiquinol (R07177, EC 1.8.5.2). Catalysed by thiosulfate dehydrogenase (quinone) large subunit: GTNG_0781, GTNG_2031.
* 3'-Phosphoadenylyl sulfate => Adenylyl sulfate. 3'-Phosphoadenylyl sulfate + H2O <=> Adenylyl sulfate + Orthophosphate (R00508, EC 3.1.3.7). Catalysed by bifunctional oligoribonuclease and PAP phosphatase NrnA: GTNG_2671.
* O-Succinyl-L-homoserine + Hydrogen sulfide => Succinate + L-Homocysteine. O-Succinyl-L-homoserine + Hydrogen sulfide <=> L-Homocysteine + Succinate (R01288, EC 2.5.1.48). Catalysed by cystathionine gamma-synthase: GTNG_2270, GTNG_0745.
* L-Homocysteine => Hydrogen sulfide. L-Homocysteine + H2O <=> Hydrogen sulfide + Ammonia + 2-Oxobutanoate (R01283, EC 4.4.1.2). Catalysed by cystathionine gamma-lyase / homocysteine desulfhydrase: GTNG_2473.
* Thiosulfate => Sulfite. Thiosulfate + Cyanide ion <=> Sulfite + Thiocyanate (R01931, EC 2.8.1.1). Catalysed by thiosulfate/3-mercaptopyruvate sulfurtransferase: GTNG_1406.
* L-Homoserine => O-Succinyl-L-homoserine. Succinyl-CoA + L-Homoserine <=> CoA + O-Succinyl-L-homoserine (R01777, EC 2.3.1.46). Catalysed by homoserine O-succinyltransferase/O-acetyltransferase: GTNG_1680.
* Alkanesulfonate => Sulfite. Alkanesulfonate + Reduced FMN + Oxygen <=> Aldehyde + FMN + Sulfite + H2O (R07210, EC 1.14.14.5). Catalysed by FMN reductase: GTNG_2607; alkanesulfonate monooxygenase: GTNG_2606.
* Methanesulfonic acid => Sulfite. Methanesulfonic acid + Reduced FMN + Oxygen <=> FMN + Sulfite + H2O + Formaldehyde (R10206, EC 1.14.14.34, 1.14.14.5). Catalysed by FMN reductase: GTNG_2607; alkanesulfonate monooxygenase: GTNG_2606.

## Other genes on the map
* GTNG_2611: Putative sulfonate binding protein precursor [K15553]
* GTNG_2608: Sulfonate ABC transporter periplasmic sulfonate-binding protein SsuA [K15553]
* GTNG_2610: Putative transport system permease protein of aliphatic sulfonates ABC transporter [K15554]
* GTNG_2609: Probable ABC transporter ATP-binding protein [K15555; EC 7.6.2.14]

## Compounds on the reference map, across all species
Acetate; Succinate; 3'-Phosphoadenylyl sulfate; Adenosine 3',5'-bisphosphate; Sulfate; L-Serine; Acetaldehyde; Sulfur; Sulfite; L-Cysteine; L-Homocysteine; Adenylyl sulfate; Taurine; L-Homoserine; Hydrogen sulfide; Thiosulfate; Methanethiol; Dimethyl sulfide; O-Acetyl-L-serine; O-Succinyl-L-homoserine; Trithionate; Tetrathionate; 2-(Methylthio)ethanesulfonate; S,S-Dimethyl-beta-propiothetin; 3-(Methylthio)propanoate; Dimethyl sulfone; Dimethyl sulfoxide; Methanesulfonic acid; Alkanesulfonate; S-Sulfanylglutathione; Polysulfide; 3-(Methylthio)propanoyl-CoA; 3-(Methylthio)acryloyl-CoA; Protein-trisulfide

## Modules complete in this genome
* Cysteine biosynthesis, serine => cysteine (M00021)
* Assimilatory sulfate reduction, sulfate => H2S (M00176)

## Related pathways
* Glycine, serine and threonine metabolism; Cysteine and methionine metabolism; Methane metabolism
